EMBL GEMs Cucumibacter marinus DSM 18995: Membrane Lipid Metabolism
Organism: Cucumibacter marinus DSM 18995
56 reactions and 24 genes.
The model file names no subsystems; reactions are grouped by the subsystem or pathway that their identifiers have in BiGG, VMH, KEGG or MetaCyc, so a group may be only a fragment of its pathway.

- Butanoyl-CoA + Flavin adenine dinucleotide oxidized <-> Crotonoyl-CoA + Flavin adenine dinucleotide reduced in the cytosol. Acyl-CoA dehydrogenase (butanoyl-CoA) (EC 1.3.99.3), encoded by WP_035872857.1 or WP_051332781.1.
- (S)-3-Hydroxybutanoyl-CoA <-> Crotonoyl-CoA + H2O in the cytosol. 3-hydroxyacyl-CoA dehydratase (3-hydroxybutanoyl-CoA) (EC 4.2.1.55), encoded by WP_081691653.1.
- Flavin adenine dinucleotide oxidized + Hexanoyl-CoA (n-C6:0CoA) <-> Flavin adenine dinucleotide reduced + Trans-Hex-2-enoyl-CoA in the cytosol. Acyl-CoA dehydrogenase (hexanoyl-CoA) (EC 1.3.99.3), encoded by WP_035872857.1 or WP_051332781.1.
- (S)-3-Hydroxyhexanoyl-CoA <-> H2O + Trans-Hex-2-enoyl-CoA in the cytosol. 3-hydroxyacyl-CoA dehydratase (3-hydroxyhexanoyl-CoA) (EC 4.2.1.74), encoded by WP_081691653.1.
- Flavin adenine dinucleotide oxidized + Octanoyl-CoA (n-C8:0CoA) <-> Flavin adenine dinucleotide reduced + Trans-Oct-2-enoyl-CoA in the cytosol. Acyl-CoA dehydrogenase (octanoyl-CoA) (EC 1.3.99.3), encoded by WP_051332781.1.
- (S)-3-Hydroxyoctanoyl-CoA <-> H2O + Trans-Oct-2-enoyl-CoA in the cytosol. 3-hydroxyacyl-CoA dehydratase (3-hydroxyoctanoyl-CoA) (EC 4.2.1.74), encoded by WP_081691653.1.
- Dodecanoyl-CoA (n-C12:0CoA) + Flavin adenine dinucleotide oxidized -> Trans-Dodec-2-enoyl-CoA + Flavin adenine dinucleotide reduced in the cytosol. Acyl-CoA dehydrogenase (dodecanoyl-CoA) (EC 1.3.99.3), encoded by WP_051332781.1.
- (S)-3-Hydroxydodecanoyl-CoA <-> Trans-Dodec-2-enoyl-CoA + H2O in the cytosol. 3-hydroxyacyl-CoA dehydratase (3-hydroxydodecanoyl-CoA) (EC 4.2.1.74), encoded by WP_081691653.1.
- Flavin adenine dinucleotide oxidized + Tetradecanoyl-CoA (n-C14:0CoA) <-> Flavin adenine dinucleotide reduced + Trans-Tetradec-2-enoyl-CoA in the cytosol. Acyl-CoA dehydrogenase (tetradecanoyl-CoA) (EC 1.3.99.3), encoded by WP_051332781.1.
- Tetradecenoyl-CoA (n-C14:1CoA) <-> Trans-Tetradec-2-enoyl-CoA in the cytosol. 3-cis-2-trans-enoyl-CoA isomerase (EC 5.3.3.8), encoded by WP_081691528.1 or WP_081691653.1.
- (S)-3-Hydroxytetradecanoyl-CoA <-> H2O + Trans-Tetradec-2-enoyl-CoA in the cytosol. 3-hydroxyacyl-CoA dehydratase (3-hydroxytetradecanoyl-CoA) (EC 4.2.1.74), encoded by WP_081691653.1.
- Flavin adenine dinucleotide oxidized + Stearoyl-CoA (n-C18:0CoA) <-> Flavin adenine dinucleotide reduced + Trans-Octadec-2-enoyl-CoA in the cytosol. Acyl-CoA dehydrogenase (octadecanoyl-CoA), encoded by WP_051332781.1.
- Octadecenoyl-CoA (n-C18:1CoA) <-> Trans-Octadec-2-enoyl-CoA in the cytosol. 3-cis-2-trans-enoyl-CoA isomerase (EC 5.3.3.8), encoded by WP_081691528.1 or WP_081691653.1.
- (S)-3-Hydroxyoctadecanoyl-CoA <-> H2O + Trans-Octadec-2-enoyl-CoA in the cytosol. 3-hydroxyacyl-CoA dehydratase (3-hydroxyoctadecanoyl-CoA) (EC 4.2.1.134), encoded by WP_081691653.1.
- Hexadecenoyl-CoA (n-C16:1CoA) <-> Trans-Hexadec-2-enoyl-CoA in the cytosol. 3-cis-2-trans-enoyl-CoA isomerase (EC 5.3.3.8), encoded by WP_081691528.1 or WP_081691653.1.
- Flavin adenine dinucleotide oxidized + Palmitoyl-CoA (n-C16:0CoA) <-> Flavin adenine dinucleotide reduced + Trans-Hexadec-2-enoyl-CoA in the cytosol. Acyl-CoA dehydrogenase (hexadecanoyl-CoA) (EC 1.3.99.3), encoded by WP_051332781.1.
- (S)-3-Hydroxyhexadecanoyl-CoA <-> H2O + Trans-Hexadec-2-enoyl-CoA in the cytosol. 3-hydroxyacyl-CoA dehydratase (3-hydroxyhexadecanoyl-CoA) (EC 4.2.1.74), encoded by WP_081691653.1.
- 2 Acetyl-CoA <-> Acetoacetyl-CoA + Coenzyme A in the cytosol. Acetyl-CoA C-acetyltransferase (EC 2.3.1.9), encoded by WP_029039977.1 or WP_029040790.1 or WP_029040942.1 or WP_029042589.1 or WP_029042707.1.
- Acetoacetyl-CoA + H+ + Nicotinamide adenine dinucleotide - reduced <-> (S)-3-Hydroxybutanoyl-CoA + Nicotinamide adenine dinucleotide in the cytosol. 3-hydroxyacyl-CoA dehydrogenase (acetoacetyl-CoA) (EC 1.1.1.35), encoded by WP_081691653.1.
- (S)-3-Hydroxybutanoyl-CoA + Nicotinamide adenine dinucleotide -> Acetoacetyl-CoA + H+ + Nicotinamide adenine dinucleotide - reduced in the cytosol. 3-hydroxyacyl-CoA dehydrogenase (acetoacetyl-CoA) (EC 1.1.1.35), encoded by WP_081691528.1 or WP_081691653.1.
- Acetoacetyl-CoA + Coenzyme A -> 2 Acetyl-CoA in the cytosol. 3-ketoacyl-CoA thiolase (EC 2.3.1.9), encoded by WP_029042589.1.
- Acetyl-CoA + Butanoyl-CoA <-> 3-Oxohexanoyl-CoA + Coenzyme A in the cytosol. Acetyl-CoA C-acyltransferase (butanoyl-CoA) (r) (EC 2.3.1.9), encoded by WP_029042589.1.
- 3-Oxohexanoyl-CoA + H+ + Nicotinamide adenine dinucleotide - reduced <-> (S)-3-Hydroxyhexanoyl-CoA + Nicotinamide adenine dinucleotide in the cytosol. 3-hydroxyacyl-CoA dehydrogenase (3-oxohexanoyl-CoA) (EC 1.1.1.35), encoded by WP_081691653.1.
- (S)-3-Hydroxyhexanoyl-CoA + Nicotinamide adenine dinucleotide -> 3-Oxohexanoyl-CoA + H+ + Nicotinamide adenine dinucleotide - reduced in the cytosol. 3-hydroxyacyl-CoA dehydrogenase (3-oxohexanoyl-CoA) (EC 1.1.1.35), encoded by WP_081691528.1 or WP_081691653.1.
- Acetyl-CoA + Hexanoyl-CoA (n-C6:0CoA) <-> 3-Oxooctanoyl-CoA + Coenzyme A in the cytosol. Acetyl-CoA C-acyltransferase (hexanoyl-CoA) (r) (EC 2.3.1.9), encoded by WP_029042589.1.
- 3-Oxooctanoyl-CoA + H+ + Nicotinamide adenine dinucleotide - reduced <-> (S)-3-Hydroxyoctanoyl-CoA + Nicotinamide adenine dinucleotide in the cytosol. 3-hydroxyacyl-CoA dehydrogenase (3-oxooctanoyl-CoA) (EC 1.1.1.35), encoded by WP_081691653.1.
- (S)-3-Hydroxyoctanoyl-CoA + Nicotinamide adenine dinucleotide -> 3-Oxooctanoyl-CoA + H+ + Nicotinamide adenine dinucleotide - reduced in the cytosol. 3-hydroxyacyl-CoA dehydrogenase (3-oxooctanoyl-CoA) (EC 1.1.1.35), encoded by WP_081691528.1 or WP_081691653.1.
- Acetyl-CoA + Octanoyl-CoA (n-C8:0CoA) <-> 3-Oxodecanoyl-CoA + Coenzyme A in the cytosol. Acetyl-CoA C-acyltransferase (octanoyl-CoA) (r) (EC 2.3.1.9), encoded by WP_029042589.1.
- 3-Oxodecanoyl-CoA + H+ + Nicotinamide adenine dinucleotide - reduced <-> (S)-3-Hydroxydecanoyl-CoA + Nicotinamide adenine dinucleotide in the cytosol. 3-hydroxyacyl-CoA dehydrogenase (3-oxodecanoyl-CoA) (EC 1.1.1.35), encoded by WP_081691653.1.
- (S)-3-Hydroxydecanoyl-CoA <-> Trans-Dec-2-enoyl-CoA + H2O in the cytosol. 3-hydroxyacyl-CoA dehydratase (3-hydroxydecanoyl-CoA) (EC 4.2.1.74), encoded by WP_081691653.1.
- Decanoyl-CoA (n-C10:0CoA) + Flavin adenine dinucleotide oxidized <-> Trans-Dec-2-enoyl-CoA + Flavin adenine dinucleotide reduced in the cytosol. Acyl-CoA dehydrogenase (decanoyl-CoA) (EC 1.3.99.3), encoded by WP_051332781.1.
- (S)-3-Hydroxydecanoyl-CoA + Nicotinamide adenine dinucleotide -> 3-Oxodecanoyl-CoA + H+ + Nicotinamide adenine dinucleotide - reduced in the cytosol. 3-hydroxyacyl-CoA dehydrogenase (3-oxodecanoyl-CoA) (EC 1.1.1.35), encoded by WP_081691528.1 or WP_081691653.1.
- Acetyl-CoA + Dodecanoyl-CoA (n-C12:0CoA) <-> 3-Oxotetradecanoyl-CoA + Coenzyme A in the cytosol. Acetyl-CoA C-acyltransferase (dodecanoyl-CoA) (r) (EC 2.3.1.9), encoded by WP_029042589.1.
- 3-Oxotetradecanoyl-CoA + H+ + Nicotinamide adenine dinucleotide - reduced <-> (S)-3-Hydroxytetradecanoyl-CoA + Nicotinamide adenine dinucleotide in the cytosol. 3-hydroxyacyl-CoA dehydrogenase (3-oxotetradecanoyl-CoA) (EC 1.1.1.35), encoded by WP_081691653.1.
- (S)-3-Hydroxytetradecanoyl-CoA + Nicotinamide adenine dinucleotide -> 3-Oxotetradecanoyl-CoA + H+ + Nicotinamide adenine dinucleotide - reduced in the cytosol. 3-hydroxyacyl-CoA dehydrogenase (3-oxotetradecanoyl-CoA) (EC 1.1.1.35), encoded by WP_081691528.1 or WP_081691653.1.
- Acetyl-CoA + Tetradecanoyl-CoA (n-C14:0CoA) <-> 3-Oxohexadecanoyl-CoA + Coenzyme A in the cytosol. Acetyl-CoA C-acyltransferase (tetradecanoyl-CoA) (r) (EC 2.3.1.9), encoded by WP_029042589.1.
- 3-Oxohexadecanoyl-CoA + H+ + Nicotinamide adenine dinucleotide - reduced <-> (S)-3-Hydroxyhexadecanoyl-CoA + Nicotinamide adenine dinucleotide in the cytosol. 3-hydroxyacyl-CoA dehydrogenase (3-oxohexadecanoyl-CoA) (EC 1.1.1.35), encoded by WP_081691653.1.
- (S)-3-Hydroxyhexadecanoyl-CoA + Nicotinamide adenine dinucleotide -> 3-Oxohexadecanoyl-CoA + H+ + Nicotinamide adenine dinucleotide - reduced in the cytosol. 3-hydroxyacyl-CoA dehydrogenase (3-oxohexadecanoyl-CoA) (EC 1.1.1.35), encoded by WP_081691528.1 or WP_081691653.1.
- 3-Oxooctadecanoyl-CoA + Coenzyme A <-> Acetyl-CoA + Palmitoyl-CoA (n-C16:0CoA) in the cytosol. Acetyl-CoA acyltransferase (hexadecanoyl-CoA), (r), encoded by WP_029042589.1.
- Acetyl-CoA + ATP + Bicarbonate -> ADP + H+ + Malonyl-CoA + Phosphate in the cytosol. Acetyl-CoA carboxylase (EC 6.4.1.2), encoded by WP_029041412.1 and WP_029041413.1 and WP_029042150.1 and WP_029042365.1.
- Acyl carrier protein + Malonyl-CoA <-> Coenzyme A + Malonyl-[acyl-carrier protein] in the cytosol. Malonyl-CoA-ACP transacylase (EC 2.3.1.86), encoded by WP_029042740.1 or (WP_029042740.1 and WP_029042742.1).
- Acetoacetyl-ACP + 14 H+ + 4 Malonyl-[acyl-carrier protein] + 10 Nicotinamide adenine dinucleotide phosphate - reduced -> 4 Acyl carrier protein + 4 CO2 + Dodecanoyl-ACP (n-C12:0ACP) + 5 H2O + 10 Nicotinamide adenine dinucleotide phosphate in the cytosol. Fatty acid biosynthesis (n-C12:0), encoded by (WP_029041058.1 and WP_029041976.1 and WP_029042741.1 and WP_035871975.1) or (WP_029041976.1 and WP_029042741.1 and WP_029042743.1 and WP_035871975.1).
- Acyl carrier protein + Acetyl-CoA <-> Acetyl-ACP + Coenzyme A in the cytosol. Acetyl-CoA ACP transacylase (EC 2.3.1.86), encoded by WP_029040220.1 or WP_029041058.1 or WP_029042743.1 or WP_051332151.1 or (WP_029040220.1 and WP_029042742.1).
- Acetyl-ACP + H+ + Malonyl-[acyl-carrier protein] -> Acyl carrier protein + Acetoacetyl-ACP + CO2 in the cytosol. Beta-ketoacyl-ACP synthase (EC 2.3.1.86), encoded by WP_029040220.1 or WP_029040861.1 or WP_029041058.1 or WP_029042743.1 or WP_051332151.1.
- Acetoacetyl-ACP + 17 H+ + 5 Malonyl-[acyl-carrier protein] + 12 Nicotinamide adenine dinucleotide phosphate - reduced -> 5 Acyl carrier protein + 5 CO2 + 6 H2O + Myristoyl-ACP (n-C14:0ACP) + 12 Nicotinamide adenine dinucleotide phosphate in the cytosol. Fatty acid biosynthesis (n-C14:0), encoded by (WP_029041058.1 and WP_029041976.1 and WP_029042741.1 and WP_035871975.1) or (WP_029041976.1 and WP_029042741.1 and WP_029042743.1 and WP_035871975.1).
- Acetoacetyl-ACP + 20 H+ + 6 Malonyl-[acyl-carrier protein] + 14 Nicotinamide adenine dinucleotide phosphate - reduced -> 6 Acyl carrier protein + 6 CO2 + 7 H2O + 14 Nicotinamide adenine dinucleotide phosphate + Palmitoyl-ACP (n-C16:0ACP) in the cytosol. Fatty acid biosynthesis (n-C16:0), encoded by (WP_029041058.1 and WP_029041976.1 and WP_029042741.1 and WP_035871975.1) or (WP_029041976.1 and WP_029042741.1 and WP_029042743.1 and WP_035871975.1).
- Dodecanoyl-ACP (n-C12:0ACP) + 2 H+ + Malonyl-[acyl-carrier protein] + Nicotinamide adenine dinucleotide phosphate - reduced -> (R)-3-Hydroxytetradecanoyl-[acyl-carrier protein] + Acyl carrier protein + CO2 + Nicotinamide adenine dinucleotide phosphate in the cytosol. 3-hydroxy-myristoyl-ACP synthesis, encoded by (WP_029041058.1 and WP_029042741.1) or (WP_029042741.1 and WP_029042743.1).
- Acetyl-CoA + H+ + Malonyl-[acyl-carrier protein] -> Acetoacetyl-ACP + CO2 + Coenzyme A in the cytosol. Beta-ketoacyl-ACP synthase (2) (EC 2.3.1.180), encoded by WP_029040220.1 or WP_029042743.1 or WP_051332151.1.
- H+ + Malonyl-[acyl-carrier protein] -> Acetyl-ACP + CO2 in the cytosol. Malonyl-ACP decarboxylase (EC 4.1.1.87), encoded by WP_029040220.1 or WP_029041058.1 or WP_029042743.1 or WP_051332151.1.
- 3-Oxododecanoyl-CoA + Coenzyme A -> Acetyl-CoA + Decanoyl-CoA (n-C10:0CoA) in the cytosol. Acetyl-CoA C-acyltransferase (decanoyl-CoA) (r) (EC 2.3.1.9), encoded by WP_029042589.1.
- H2O + 0.02 CDPdiacylglycerol (E coli) -> CMP + 2 H+ + 0.02 Phosphatidate (E.coli) in the cytosol. CDP-Diacylglycerol pyrophostatase (Ecoli), no gene assigned.
- CTP + H+ + 0.02 Phosphatidate (E.coli) <-> Diphosphate + 0.02 CDPdiacylglycerol (E coli) in the cytosol. CDP-Diacylglycerol synthetase (Ecoli), encoded by WP_051332190.1.
- 3-Oxododecanoyl-CoA + H+ + Nicotinamide adenine dinucleotide - reduced <-> (S)-3-Hydroxydodecanoyl-CoA + Nicotinamide adenine dinucleotide in the cytosol. 3-hydroxyacyl-CoA dehydrogenase (3-oxododecanoyl-CoA) (EC 1.1.1.35), encoded by WP_081691653.1.
- (S)-3-Hydroxydodecanoyl-CoA + Nicotinamide adenine dinucleotide -> 3-Oxododecanoyl-CoA + H+ + Nicotinamide adenine dinucleotide - reduced in the cytosol. 3-hydroxyacyl-CoA dehydrogenase (3-oxododecanoyl-CoA) (EC 1.1.1.35), encoded by WP_081691528.1 or WP_081691653.1.
- 3-Oxooctadecanoyl-CoA + H+ + Nicotinamide adenine dinucleotide - reduced <-> (S)-3-Hydroxyoctadecanoyl-CoA + Nicotinamide adenine dinucleotide in the cytosol. 3-hydroxyacyl-CoA dehydrogenase (3-oxooctadecanoyl-CoA), peroxisomal (EC 1.1.1.35), encoded by WP_081691653.1.
- (S)-3-Hydroxyoctadecanoyl-CoA + Nicotinamide adenine dinucleotide -> 3-Oxooctadecanoyl-CoA + H+ + Nicotinamide adenine dinucleotide - reduced in the cytosol. 3-hydroxyacyl-CoA dehydrogenase (3-oxooctadecanoyl-CoA) (EC 1.1.1.35), encoded by WP_081691528.1 or WP_081691653.1.